A KEGG organism pathway
Organism: Hymenobacter cellulosivorans (Prokaryotes > Bacteria > Bacteroidota > Hymenobacter)
Derived from the reference map by orthology, which does not show that the pathway is active here.

Reaction sequence 1 (genes listed for only part of it)
(1) L-Aspartate => 4-Phospho-L-aspartate. ATP + L-Aspartate <=> ADP + 4-Phospho-L-aspartate (R00480, EC 2.7.2.4). Catalysed by aspartate kinase: MUN80_13820, MUN80_16510; bifunctional aspartokinase / homoserine dehydrogenase 1: thrA (MUN80_04580).
(2) 4-Phospho-L-aspartate => L-Aspartate 4-semialdehyde. L-Aspartate 4-semialdehyde + Orthophosphate + NADP+ <=> 4-Phospho-L-aspartate + NADPH + H+ (R02291, EC 1.2.1.11). Catalysed by aspartate-semialdehyde dehydrogenase: MUN80_01530.
(3) L-Aspartate 4-semialdehyde <=> L-Homoserine. L-Homoserine + NAD+ <=> L-Aspartate 4-semialdehyde + NADH + H+ (R01773, EC 1.1.1.3). Catalysed by homoserine dehydrogenase: MUN80_01600; bifunctional aspartokinase / homoserine dehydrogenase 1: thrA. Alternatively: L-Homoserine + NADP+ <=> L-Aspartate 4-semialdehyde + NADPH + H+ (R01775, EC 1.1.1.3). Catalysed by homoserine dehydrogenase: MUN80_01600; bifunctional aspartokinase / homoserine dehydrogenase 1: thrA.
(4) L-Homoserine <=> O-Succinyl-L-homoserine. Succinyl-CoA + L-Homoserine <=> CoA + O-Succinyl-L-homoserine (R01777, EC 2.3.1.46). Catalysed by homoserine O-acetyltransferase/O-succinyltransferase: metX (MUN80_01595).
(5) O-Succinyl-L-homoserine => L-Cystathionine. O-Succinyl-L-homoserine + L-Cysteine <=> L-Cystathionine + Succinate (R03260, EC 2.5.1.48). Catalysed by cystathionine gamma-synthase: MUN80_10095.
(6) From the product of step 3: L-Homoserine => O-Phospho-L-homoserine. ATP + L-Homoserine <=> ADP + O-Phospho-L-homoserine (R01771, EC 2.7.1.39). Catalysed by homoserine kinase: MUN80_04585.
(7) O-Phospho-L-homoserine => L-Cystathionine. Reaction R13363. No gene is listed for this step.
(8) L-Cystathionine => L-Homocysteine. L-Cystathionine + H2O <=> L-Homocysteine + Ammonia + Pyruvate (R01286, EC 4.4.1.13). Catalysed by cysteine-S-conjugate beta-lyase: MUN80_25220.
(9) L-Homocysteine => L-Methionine. 5-Methyltetrahydrofolate + L-Homocysteine <=> Tetrahydrofolate + L-Methionine (R00946, EC 2.1.1.13). Catalysed by 5-methyltetrahydrofolate--homocysteine methyltransferase: metH (MUN80_03815).

Reaction sequence 2
(1) L-Serine <=> O-Acetyl-L-serine. L-Serine + Acetyl-CoA <=> O-Acetyl-L-serine + CoA (R00586, EC 2.3.1.30). Catalysed by serine O-acetyltransferase: MUN80_10425.
(2) O-Acetyl-L-serine + Hydrogen sulfide => L-Cysteine. O-Acetyl-L-serine + Hydrogen sulfide <=> L-Cysteine + Acetate (R00897, EC 2.5.1.47). Catalysed by cysteine synthase: cysK (MUN80_10430).

Reaction sequence 3 (genes listed for only part of it)
(1) L-Methionine => S-Adenosyl-L-methionine. Orthophosphate + Diphosphate + S-Adenosyl-L-methionine <=> ATP + L-Methionine + H2O (R00177, EC 2.5.1.6). Catalysed by S-adenosylmethionine synthetase: metK (MUN80_01430).
(2) S-Adenosyl-L-methionine => S-Adenosyl-L-homocysteine. Reaction R04858. No gene is listed for this step.
(3) S-Adenosyl-L-homocysteine => L-Homocysteine. S-Adenosyl-L-homocysteine + H2O <=> Adenosine + L-Homocysteine (R00192, EC 3.13.2.1). Catalysed by adenosylhomocysteinase: ahcY (MUN80_01160).
(4) L-Serine + L-Homocysteine => L-Cystathionine. Reaction R01290. No gene is listed for this step.

Further reactions
S-Adenosyl-L-methionine => S-Adenosylmethioninamine. S-Adenosyl-L-methionine + H+ <=> S-Adenosylmethioninamine + CO2 (R00178, EC 4.1.1.50). Catalysed by S-adenosylmethionine decarboxylase: MUN80_12045.
S-Adenosylmethioninamine => 5'-Methylthioadenosine. S-Adenosylmethioninamine + Putrescine <=> 5'-Methylthioadenosine + Spermidine (R01920, EC 2.5.1.16). Catalysed by spermidine synthase: MUN80_12025.
L-Methionine => Methanethiol. L-Methionine + H2O <=> Methanethiol + Ammonia + 2-Oxobutanoate (R00654, EC 4.4.1.11). Catalysed by methionine-gamma-lyase: MUN80_22545.
Methanethiol => L-Methionine. O-Acetyl-L-homoserine + Methanethiol <=> L-Methionine + Acetate (R00651, EC 2.5.1.49). Catalysed by O-acetylhomoserine (thiol)-lyase: MUN80_01590.
L-Homoserine => O-Acetyl-L-homoserine. Acetyl-CoA + L-Homoserine <=> CoA + O-Acetyl-L-homoserine (R01776, EC 2.3.1.31). Catalysed by homoserine O-acetyltransferase/O-succinyltransferase: metX.
O-Acetyl-L-homoserine => L-Homocysteine. O-Acetyl-L-homoserine + Hydrogen sulfide <=> L-Homocysteine + Acetate (R01287, EC 2.5.1.49). Catalysed by O-acetylhomoserine (thiol)-lyase: MUN80_01590.
O-Acetyl-L-homoserine => L-Homocysteine. O-Acetyl-L-homoserine + Thiosulfate + Thioredoxin + H+ <=> L-Homocysteine + Sulfite + Thioredoxin disulfide + Acetate (R02026). Catalysed by cystathionine gamma-synthase: MUN80_10095; O-acetylhomoserine (thiol)-lyase: MUN80_01590.
O-Acetyl-L-homoserine => L-Cystathionine. O-Acetyl-L-homoserine + L-Cysteine <=> L-Cystathionine + Acetate (R03217, EC 2.5.1.48). Catalysed by cystathionine gamma-synthase: MUN80_10095.
O-Succinyl-L-homoserine => 2-Oxobutanoate. O-Succinyl-L-homoserine + H2O <=> 2-Oxobutanoate + Succinate + Ammonia (R00999, EC 2.5.1.48). Catalysed by cystathionine gamma-synthase: MUN80_10095.
2-Oxobutanoate <=> (S)-2-Aminobutanoate. (S)-2-Aminobutanoate + 2-Oxoglutarate <=> 2-Oxobutanoate + L-Glutamate (R10991, EC 2.6.1.42). Catalysed by branched-chain amino acid aminotransferase: MUN80_18880, MUN80_24310, MUN80_25685.
O-Succinyl-L-homoserine => L-Homocysteine. O-Succinyl-L-homoserine + Hydrogen sulfide <=> L-Homocysteine + Succinate (R01288, EC 2.5.1.48). Catalysed by cystathionine gamma-synthase: MUN80_10095.
L-Cysteine <=> Pyruvate. L-Cysteine + H2O <=> Hydrogen sulfide + Pyruvate + Ammonia (R00782, EC 4.4.1.13). Catalysed by cysteine-S-conjugate beta-lyase: MUN80_25220.
3-Sulfino-L-alanine => 3-Sulfinylpyruvate. 3-Sulfino-L-alanine + 2-Oxoglutarate <=> 3-Sulfinylpyruvate + L-Glutamate (R02619, EC 2.6.1.1). Catalysed by aspartate aminotransferase: MUN80_08670, MUN80_11735, MUN80_20680, MUN80_22155.
Mercaptopyruvate => Pyruvate. Mercaptopyruvate + Thioredoxin <=> Hydrogen sulfide + Pyruvate + Thioredoxin disulfide (R03105, EC 2.8.1.2). Catalysed by thiosulfate/3-mercaptopyruvate sulfurtransferase: MUN80_20905.
L-Cysteine <=> Mercaptopyruvate. L-Cysteine + 2-Oxoglutarate <=> Mercaptopyruvate + Glutamate (R00896, EC 2.6.1.1). Catalysed by aspartate aminotransferase: MUN80_08670, MUN80_11735, MUN80_20680, MUN80_22155.
L-Cysteate <=> 3-Sulfopyruvate. L-Cysteate + 2-Oxoglutarate <=> 3-Sulfopyruvate + L-Glutamate (R02433, EC 2.6.1.1). Catalysed by aspartate aminotransferase: MUN80_08670, MUN80_11735, MUN80_20680, MUN80_22155.
L-Cysteine <=> D-Cysteine (R00903, EC 5.1.1.10). Catalysed by amino-acid racemase: MUN80_13905, MUN80_16440.
L-Cystine => Thiocysteine. L-Cystine + H2O <=> Pyruvate + Ammonia + Thiocysteine (R02408, EC 4.4.1.13). Catalysed by cysteine-S-conjugate beta-lyase: MUN80_25220.
L-Serine => Dehydroalanine. L-Serine <=> Dehydroalanine + H2O (R00590, EC 4.3.1.17). Catalysed by L-serine dehydratase: sdaAA (MUN80_06895), sdaAB (MUN80_18680).
O-Phospho-L-serine <=> 3-Phosphonooxypyruvate. O-Phospho-L-serine + 2-Oxoglutarate <=> 3-Phosphonooxypyruvate + L-Glutamate (R04173, EC 2.6.1.52). Catalysed by phosphoserine aminotransferase: MUN80_16605.
3-Phosphonooxypyruvate <=> 3-Phospho-D-glycerate. 3-Phospho-D-glycerate + NAD+ <=> 3-Phosphonooxypyruvate + NADH + H+ (R01513, EC 1.1.1.95). Catalysed by D-3-phosphoglycerate dehydrogenase / 2-oxoglutarate reductase: MUN80_10875, MUN80_16020, serA (MUN80_23535).
O-Phospho-L-serine => L-Cysteine. O-Phospho-L-serine + Hydrogen sulfide <=> L-Cysteine + Orthophosphate (R07274, EC 2.5.1.47). Catalysed by cysteine synthase: cysK.
L-Methionine S-oxide => L-Methionine. L-Methionine + Thioredoxin disulfide + H2O <=> L-Methionine S-oxide + Thioredoxin (R02025, EC 1.8.4.14). Catalysed by L-methionine (R)-S-oxide reductase: MUN80_05690.
(2R)-3-Sulfolactate <=> 3-Sulfopyruvate. (2R)-3-Sulfolactate + NAD+ <=> 3-Sulfopyruvate + NADH + H+ (R07136, EC 1.1.1.37). Catalysed by malate dehydrogenase: mdh (MUN80_10805).

Compounds on the reference map, across all species
S-Adenosyl-L-methionine; S-Adenosyl-L-homocysteine; Pyruvate; L-Alanine; L-Aspartate; Glutathione; Sulfate; L-Serine; L-Methionine; Sulfite; L-Cysteine; 2-Oxobutanoate; L-Homocysteine; 5'-Methylthioadenosine; 3-Phospho-D-glycerate; L-Homoserine; Hydrogen sulfide; Methanethiol; L-Aspartate 4-semialdehyde; L-Cystine; L-Cysteate; 3-Sulfino-L-alanine; D-Cysteine; Mercaptopyruvate; O-Acetyl-L-serine; O-Phospho-L-serine; O-Acetyl-L-homoserine; O-Phospho-L-homoserine; O-Succinyl-L-homoserine; S-Adenosylmethioninamine; 4-Methylthio-2-oxobutanoic acid; 1-Aminocyclopropane-1-carboxylate; L-Homocystine; Thiocysteine; Dehydroalanine; L-Cystathionine; (S)-2-Aminobutanoate; L-Methionine S-oxide; 4-Phospho-L-aspartate; 5-Methylthio-D-ribose; N-Formylmethionine; 3-Phosphonooxypyruvate; S-Inosyl-L-homocysteine; S-Ribosyl-L-homocysteine; S-Methyl-5-thio-D-ribose 1-phosphate; S-Methyl-5-thio-D-ribulose 1-phosphate; Nicotianamine; Aminoacyl-L-methionine; S-Glutathionyl-L-cysteine; 3-Sulfinylpyruvate; 3-Sulfopyruvate; 3-Mercaptolactate; S-Sulfo-L-cysteine; Ethylene; 3-(Methylthio)propanoate; Sulfur dioxide; 1-Deoxy-D-xylulose 5-phosphate; HSO3-; (S)-3-Sulfolactate; (2R)-3-Sulfolactate; 1,2-Dihydroxy-5-(methylthio)pent-1-en-3-one; 2,3-Diketo-5-methylthiopentyl-1-phosphate; 2-Hydroxy-3-keto-5-methylthiopentenyl-1-phosphate; N-Acyl-L-homoserine lactone; 5'-S-Methyl-5'-thioinosine; gamma-L-Glutamyl-L-2-aminobutyrate; Ophthalmate; S-Methyl-1-thio-D-xylulose 5-phosphate

Name of this pathway: Cysteine and methionine metabolism - Hymenobacter cellulosivorans
KEGG pathway hcf00270
Class: Metabolism > Amino acid metabolism

Cysteine and methionine are sulfur-containing amino acids. Cysteine is synthesized from serine through different pathways in different organism groups. In bacteria and plants, cysteine is converted from serine (via acetylserine) by transfer of hydrogen sulfide. In animals, methionine-derived homocysteine is used as sulfur source and its condensation product with serine (cystathionine) is converted to cysteine. Cysteine is metabolized to pyruvate in multiple routes. Methionine is an essential amino acid, which animals cannot synthesize. In bacteria and plants, methionine is synthesized from aspartate. S-Adenosylmethionine (SAM), synthesized from methionine and ATP, is a methyl group donor in many important transfer reactions including DNA methylation for regulation of gene expression. SAM may also be used to regenerate methionine in the methionine salvage pathway.

Modules complete in this genome
Cysteine biosynthesis, serine => cysteine (M00021)
Methionine biosynthesis, aspartate => homoserine => methionine (M00017)

Related pathways
Glycolysis / Gluconeogenesis; Alanine, aspartate and glutamate metabolism; Glycine, serine and threonine metabolism; Valine, leucine and isoleucine biosynthesis; Taurine and hypotaurine metabolism; Glutathione metabolism; Pyruvate metabolism; Propanoate metabolism; Pantothenate and CoA biosynthesis; Terpenoid backbone biosynthesis; Sulfur metabolism
